7,8-dihydroneopterin triphosphate biosynthesis in Neokomagataea tanensis

Class: Cofactor biosynthesis. Proteins placed by automatic annotation (unreviewed entries).

Sub-pathway: 7,8-dihydroneopterin triphosphate from GTP
Step 1 of 1: GTP cyclohydrolase I (EC 3.5.4.16). Genes: folE (D5366_07560, A0A4Y6V8Z4)
  GTP + H2O = 7,8-dihydroneopterin 3'-triphosphate + formate + H(+) [RHEA:17473]
